One subsystem of EMBL GEMs Streptomonospora alba YIM 90003, a genome-scale metabolic model of Streptomonospora alba YIM 90003: 5 reactions and 2 genes.
The model file names no subsystems; reactions are grouped by the subsystem or pathway that their identifiers have in BiGG, VMH, KEGG or MetaCyc, so a group may be only a fragment of its pathway.

- Farnesyl diphosphate + 7 Isopentenyl diphosphate -> 7 Diphosphate + (E,E,E,E,E,E,E,Z,Z) Decaprenyl diphosphate in the cytosol. DCPDPS, no gene assigned.
- Isopentenyl diphosphate + (E,E,E,E,E,E,E,Z,Z) Decaprenyl diphosphate -> Diphosphate + Undecaprenyl diphosphate in the cytosol. UDPDPS2, encoded by WP_040273496.1.
- Farnesyl diphosphate + 7 Isopentenyl diphosphate -> 7 Diphosphate + All trans Decaprenyl diphosphate in the cytosol. Decaprenyl synthase (EC 2.5.1.91), no gene assigned.
- Isopentenyl diphosphate + All trans Decaprenyl diphosphate -> Diphosphate + Undecaprenyl diphosphate in the cytosol. Undecaprenyl-diphosphate synthase, encoded by WP_040273496.1.
- 2-C-methyl-D-erythritol 2,4-cyclodiphosphate + H+ -> 1-hydroxy-2-methyl-2-(E)-butenyl 4-diphosphate + H2O in the cytosol. 2C-methyl-D-erythritol 2,4 cyclodiphosphate dehydratase, encoded by WP_040270405.1.

Subsystem: Polyprenyl Metabolism